Pyruvate oxidation in Gloeothece verrucosa PCC 7822

Genome GCF_000147335.1 (Cyanobacteriota); 8 of 10 orthologous groups present.

- AcoB, Pyruvate/2-oxoglutarate/acetoin dehydrogenase complex, dehydrogenase (E1) component, beta subunit (COG0022; EC 1.2.4.1): CYAN7822_RS13350 (WP_013322802.1, 324 aa)
  N(6)-[(R)-lipoyl]-L-lysyl-[protein] + pyruvate + H(+) = N(6)-[(R)-S(8)-acetyldihydrolipoyl]-L-lysyl-[protein] + CO2
- AceF, Pyruvate/2-oxoglutarate dehydrogenase complex, dihydrolipoamide acyltransferase (E2) component (COG0508; EC 2.3.1.12): CYAN7822_RS23750 (WP_013324793.1, 437 aa)
  N(6)-[(R)-dihydrolipoyl]-L-lysyl-[protein] + acetyl-CoA = N(6)-[(R)-S(8)-acetyldihydrolipoyl]-L-lysyl-[protein] + CoA
- PorA, Pyruvate:ferredoxin oxidoreductase or related 2-oxoacid:ferredoxin oxidoreductase, alpha subunit (COG0674; EC 1.2.7.1): CYAN7822_RS14825 (WP_013323083.1, 1220 aa)
  2 oxidized [2Fe-2S]-[ferredoxin] + pyruvate + CoA = 2 reduced [2Fe-2S]-[ferredoxin] + acetyl-CoA + CO2 + H(+)
- PorB, Pyruvate:ferredoxin oxidoreductase or related 2-oxoacid:ferredoxin oxidoreductase, beta subunit (COG1013; EC 1.2.7.1): CYAN7822_RS14825 (WP_013323083.1, 1220 aa)
  2 oxidized [2Fe-2S]-[ferredoxin] + pyruvate + CoA = 2 reduced [2Fe-2S]-[ferredoxin] + acetyl-CoA + CO2 + H(+)
- PorG, Pyruvate:ferredoxin oxidoreductase or related 2-oxoacid:ferredoxin oxidoreductase, gamma subunit (COG1014; EC 1.2.7.1): CYAN7822_RS14825 (WP_013323083.1, 1220 aa)
  2 oxidized [2Fe-2S]-[ferredoxin] + pyruvate + CoA = 2 reduced [2Fe-2S]-[ferredoxin] + acetyl-CoA + CO2 + H(+)
- AcoA, TPP-dependent pyruvate or acetoin dehydrogenase subunit alpha (COG1071; EC 1.2.4.1): CYAN7822_RS08295 (WP_013321798.1, 344 aa)
  N(6)-[(R)-lipoyl]-L-lysyl-[protein] + pyruvate + H(+) = N(6)-[(R)-S(8)-acetyldihydrolipoyl]-L-lysyl-[protein] + CO2
- PorD, Pyruvate:ferredoxin oxidoreductase or related 2-oxoacid:ferredoxin oxidoreductase, delta subunit (COG1144; EC 1.2.7.1): CYAN7822_RS14825 (WP_013323083.1, 1220 aa)
  2 oxidized [2Fe-2S]-[ferredoxin] + pyruvate + CoA = 2 reduced [2Fe-2S]-[ferredoxin] + acetyl-CoA + CO2 + H(+)
- PflD, Pyruvate-formate lyase (COG1882; EC 2.3.1.54): CYAN7822_RS10710 (WP_013322280.1, 760 aa)
  formate + acetyl-CoA = pyruvate + CoA
Not found in this genome: AceE (COG2609), PDC1 (COG3961)
